A KEGG organism pathway
Organism: Lawsonia intracellularis N343 (Prokaryotes > Bacteria > Thermodesulfobacteriota > Lawsonia)
Derived from the reference map by orthology, which does not show that the pathway is active here.

[Reactions]
UDP-glucose <=> UDP-glucuronate. UDP-glucose + H2O + 2 NAD+ <=> UDP-glucuronate + 2 NADH + 2 H+ (R00286, EC 1.1.1.22). Catalysed by UDPglucose 6-dehydrogenase: ugd (LAW_00756), ugd (LAW_30015).
D-Glucose 1-phosphate => UDP-glucose. UTP + D-Glucose 1-phosphate <=> Diphosphate + UDP-glucose (R00289, EC 2.7.7.9). Catalysed by UTP--glucose-1-phosphate uridylyltransferase: LAW_00196.
D-Ribulose 5-phosphate <=> D-Xylulose 5-phosphate (R01529, EC 5.1.3.1). Catalysed by ribulose-phosphate 3-epimerase: rpe (LAW_00223).

The pathway described above: Pentose and glucuronate interconversions - Lawsonia intracellularis N343
KEGG pathway lir00040
Class: Metabolism > Carbohydrate metabolism
